# Biosynthesis of unsaturated fatty acids - Lynx rufus (bobcat)
KEGG pathway lruf01040
Organism: Lynx rufus (bobcat) (Eukaryotes > Animals > Mammals > Carnivora)
Genes are placed on KEGG's reference pathway by orthology. The organism may not use every step.
Class: Metabolism > Lipid metabolism

[beta-Oxidation, peroxisome, VLCFA (module M00861, complete in this genome)]
(1) (6Z,9Z,12Z,15Z,18Z,21Z)-Tetracosahexaenoyl-CoA => (2E,6Z,9Z,12Z,15Z,18Z,21Z)-Tetracosaheptaenoyl-CoA. (6Z,9Z,12Z,15Z,18Z,21Z)-Tetracosahexaenoyl-CoA + Oxygen <=> (2E,6Z,9Z,12Z,15Z,18Z,21Z)-Tetracosaheptaenoyl-CoA + Hydrogen peroxide (R07934, EC 1.3.3.6). Catalysed by acyl-CoA oxidase: ACOX1 (124513399), ACOX3 (124522636).
(2) (2E,6Z,9Z,12Z,15Z,18Z,21Z)-Tetracosaheptaenoyl-CoA => (3R,6Z,9Z,12Z,15Z,18Z,21Z)-3-Hydroxytetracosahexaenoyl-CoA. (3R,6Z,9Z,12Z,15Z,18Z,21Z)-3-Hydroxytetracosahexaenoyl-CoA <=> (2E,6Z,9Z,12Z,15Z,18Z,21Z)-Tetracosaheptaenoyl-CoA + H2O (R07935, EC 4.2.1.119). Catalysed by (3R)-3-hydroxyacyl-CoA dehydrogenase / 3a,7a,12a-trihydroxy-5b-cholest-24-enoyl-CoA hydratase / enoyl-CoA hydratase 2: HSD17B4 (124515159).
(3) (3R,6Z,9Z,12Z,15Z,18Z,21Z)-3-Hydroxytetracosahexaenoyl-CoA => (6Z,9Z,12Z,15Z,18Z,21Z)-3-Oxotetracosahexaenoyl-CoA. (3R,6Z,9Z,12Z,15Z,18Z,21Z)-3-Hydroxytetracosahexaenoyl-CoA + NAD+ <=> (6Z,9Z,12Z,15Z,18Z,21Z)-3-Oxotetracosahexaenoyl-CoA + NADH + H+ (R07936, EC 1.1.1.-). Catalysed by (3R)-3-hydroxyacyl-CoA dehydrogenase / 3a,7a,12a-trihydroxy-5b-cholest-24-enoyl-CoA hydratase / enoyl-CoA hydratase 2: HSD17B4.
(4) (6Z,9Z,12Z,15Z,18Z,21Z)-3-Oxotetracosahexaenoyl-CoA => (4Z,7Z,10Z,13Z,16Z,19Z)-Docosahexaenoyl-CoA. (4Z,7Z,10Z,13Z,16Z,19Z)-Docosahexaenoyl-CoA + Acetyl-CoA <=> CoA + (6Z,9Z,12Z,15Z,18Z,21Z)-3-Oxotetracosahexaenoyl-CoA (R07937, EC 2.3.1.16, 2.3.1.176). Catalysed by acetyl-CoA acyltransferase 1: ACAA1 (124526005); sterol carrier protein 2: SCP2 (124515360).
(5) New starting compound: (6Z,9Z,12Z,15Z,18Z)-Tetracosapentaenoyl-CoA => (2E,6Z,9Z,12Z,15Z,18Z)-Tetracosahexaenoyl-CoA. (6Z,9Z,12Z,15Z,18Z)-Tetracosapentaenoyl-CoA + Oxygen <=> (2E,6Z,9Z,12Z,15Z,18Z)-Tetracosahexaenoyl-CoA + Hydrogen peroxide (R07950, EC 1.3.3.6). Catalysed by acyl-CoA oxidase: ACOX1, ACOX3.
(6) (2E,6Z,9Z,12Z,15Z,18Z)-Tetracosahexaenoyl-CoA => (3R,6Z,9Z,12Z,15Z,18Z)-3-Hydroxytetracosapentaenoyl-CoA. (3R,6Z,9Z,12Z,15Z,18Z)-3-Hydroxytetracosapentaenoyl-CoA <=> (2E,6Z,9Z,12Z,15Z,18Z)-Tetracosahexaenoyl-CoA + H2O (R07951, EC 4.2.1.119). Catalysed by (3R)-3-hydroxyacyl-CoA dehydrogenase / 3a,7a,12a-trihydroxy-5b-cholest-24-enoyl-CoA hydratase / enoyl-CoA hydratase 2: HSD17B4.
(7) (3R,6Z,9Z,12Z,15Z,18Z)-3-Hydroxytetracosapentaenoyl-CoA => (6Z,9Z,12Z,15Z,18Z)-3-Oxotetracosapentaenoyl-CoA. (3R,6Z,9Z,12Z,15Z,18Z)-3-Hydroxytetracosapentaenoyl-CoA + NAD+ <=> (6Z,9Z,12Z,15Z,18Z)-3-Oxotetracosapentaenoyl-CoA + NADH + H+ (R07952, EC 1.1.1.-). Catalysed by (3R)-3-hydroxyacyl-CoA dehydrogenase / 3a,7a,12a-trihydroxy-5b-cholest-24-enoyl-CoA hydratase / enoyl-CoA hydratase 2: HSD17B4.
(8) (6Z,9Z,12Z,15Z,18Z)-3-Oxotetracosapentaenoyl-CoA => (4Z,7Z,10Z,13Z,16Z)-Docosapentaenoyl-CoA. (4Z,7Z,10Z,13Z,16Z)-Docosapentaenoyl-CoA + Acetyl-CoA <=> CoA + (6Z,9Z,12Z,15Z,18Z)-3-Oxotetracosapentaenoyl-CoA (R07953, EC 2.3.1.16, 2.3.1.176). Catalysed by acetyl-CoA acyltransferase 1: ACAA1; sterol carrier protein 2: SCP2.

[Further reactions]
  (4Z,7Z,10Z,13Z,16Z,19Z)-Docosahexaenoyl-CoA => (4Z,7Z,10Z,13Z,16Z,19Z)-Docosahexaenoic acid. (4Z,7Z,10Z,13Z,16Z,19Z)-Docosahexaenoyl-CoA + H2O <=> CoA + (4Z,7Z,10Z,13Z,16Z,19Z)-Docosahexaenoic acid (R08180, EC 3.1.2.2). Catalysed by acyl-coenzyme A thioesterase 1/2/4: ACOT4 (124512051), 124512052.
  Palmitoyl-CoA => Hexadecanoic acid. Palmitoyl-CoA + H2O <=> CoA + Hexadecanoic acid (R01274, EC 3.1.2.2). Catalysed by acyl-coenzyme A thioesterase 1/2/4: ACOT4, 124512052; acyl-coenzyme A thioesterase 7: ACOT7 (124516387).
  Palmitoyl-CoA => 3-Oxostearoyl-CoA + CO2 + CoA. Malonyl-CoA + Palmitoyl-CoA <=> 3-Oxostearoyl-CoA + CoA + CO2 (R07758, EC 2.3.1.199). Catalysed by elongation of very long chain fatty acids protein 6: ELOVL6 (124520474).
  3-Oxostearoyl-CoA + NADPH + H+ => NADP+ + 3-Hydroxyoctadecanoyl-CoA. 3-Oxostearoyl-CoA + NADPH + H+ <=> 3-Hydroxyoctadecanoyl-CoA + NADP+ (R07759, EC 1.1.1.330). Catalysed by 17beta-estradiol 17-dehydrogenase / very-long-chain 3-oxoacyl-CoA reductase: HSD17B12 (124505199).
  3-Hydroxyoctadecanoyl-CoA => (2E)-Octadecenoyl-CoA. 3-Hydroxyoctadecanoyl-CoA <=> (2E)-Octadecenoyl-CoA + H2O (R07760, EC 4.2.1.134). Catalysed by very-long-chain (3R)-3-hydroxyacyl-CoA dehydratase: HACD2 (124526466), HACD4 (124501031), HACD1 (124502073), HACD3 (124508483).
  NADPH + H+ + (2E)-Octadecenoyl-CoA => Stearoyl-CoA. (2E)-Octadecenoyl-CoA + NADPH + H+ <=> Stearoyl-CoA + NADP+ (R07761, EC 1.3.1.93). Catalysed by very-long-chain enoyl-CoA reductase: TECR (124523238).
  Stearoyl-CoA => Oleoyl-CoA. Stearoyl-CoA + 2 Ferrocytochrome b5 + Oxygen + 2 H+ <=> Oleoyl-CoA + 2 Ferricytochrome b5 + 2 H2O (R02222, EC 1.14.19.1). Catalysed by stearoyl-CoA desaturase (Delta-9 desaturase): SCD5 (124520666), SCD (124507062).
  Oleoyl-CoA => (9Z)-Octadecenoic acid. Oleoyl-CoA + H2O <=> CoA + (9Z)-Octadecenoic acid (R08176, EC 3.1.2.2). Catalysed by acyl-coenzyme A thioesterase 1/2/4: ACOT4, 124512052; acyl-coenzyme A thioesterase 7: ACOT7.
  Linoleoyl-CoA => gamma-Linolenoyl-CoA. Linoleoyl-CoA + 2 Ferrocytochrome b5 + Oxygen + 2 H+ <=> gamma-Linolenoyl-CoA + 2 Ferricytochrome b5 + 2 H2O (R03814, EC 1.14.19.3). Catalysed by acyl-CoA 6-desaturase (Delta-6 desaturase): FADS2 (124505588).
  gamma-Linolenoyl-CoA => (6Z,9Z,12Z)-Octadecatrienoic acid. gamma-Linolenoyl-CoA + H2O <=> CoA + (6Z,9Z,12Z)-Octadecatrienoic acid (R08181, EC 3.1.2.2). Catalysed by acyl-coenzyme A thioesterase 1/2/4: ACOT4, 124512052; acyl-coenzyme A thioesterase 7: ACOT7.
  Linoleoyl-CoA => Linoleate. Linoleoyl-CoA + H2O <=> CoA + Linoleate (R08177, EC 3.1.2.2). Catalysed by acyl-coenzyme A thioesterase 1/2/4: ACOT4, 124512052; acyl-coenzyme A thioesterase 7: ACOT7.
  (9Z,12Z,15Z)-Octadecatrienoyl-CoA => (6Z,9Z,12Z,15Z)-Octadecatetraenoyl-CoA. (9Z,12Z,15Z)-Octadecatrienoyl-CoA + 2 Ferrocytochrome b5 + Oxygen + 2 H+ <=> (6Z,9Z,12Z,15Z)-Octadecatetraenoyl-CoA + 2 Ferricytochrome b5 + 2 H2O (R07933, EC 1.14.19.3). Catalysed by acyl-CoA 6-desaturase (Delta-6 desaturase): FADS2.
  (9Z,12Z,15Z)-Octadecatrienoyl-CoA => (9Z,12Z,15Z)-Octadecatrienoic acid. (9Z,12Z,15Z)-Octadecatrienoyl-CoA + H2O <=> CoA + (9Z,12Z,15Z)-Octadecatrienoic acid (R08178, EC 3.1.2.2). Catalysed by acyl-coenzyme A thioesterase 1/2/4: ACOT4, 124512052; acyl-coenzyme A thioesterase 7: ACOT7.
  Oleoyl-CoA => (6Z,9Z)-Octadecadienoyl-CoA. Oleoyl-CoA + 2 Ferrocytochrome b5 + Oxygen + 2 H+ <=> (6Z,9Z)-Octadecadienoyl-CoA + 2 Ferricytochrome b5 + 2 H2O (R12167, EC 1.14.19.3). Catalysed by acyl-CoA 6-desaturase (Delta-6 desaturase): FADS2.
  Stearoyl-CoA => Octadecanoic acid. Stearoyl-CoA + H2O <=> CoA + Octadecanoic acid (R08174, EC 3.1.2.2). Catalysed by acyl-coenzyme A thioesterase 1/2/4: ACOT4, 124512052; acyl-coenzyme A thioesterase 7: ACOT7.
  Eicosanoyl-CoA => Icosanoic acid. Eicosanoyl-CoA + H2O <=> CoA + Icosanoic acid (R08175, EC 3.1.2.2). Catalysed by acyl-coenzyme A thioesterase 1/2/4: ACOT4, 124512052.
  (9Z,12Z,15Z,18Z,21Z)-Tetracosapentaenoyl-CoA => (6Z,9Z,12Z,15Z,18Z,21Z)-Tetracosahexaenoyl-CoA. (9Z,12Z,15Z,18Z,21Z)-Tetracosapentaenoyl-CoA + 2 Ferrocytochrome b5 + Oxygen + 2 H+ <=> (6Z,9Z,12Z,15Z,18Z,21Z)-Tetracosahexaenoyl-CoA + 2 Ferricytochrome b5 + 2 H2O (R11110, EC 1.14.19.3). Catalysed by acyl-CoA 6-desaturase (Delta-6 desaturase): FADS2.
  (9Z,12Z,15Z,18Z)-Tetracosatetraenoyl-CoA => (6Z,9Z,12Z,15Z,18Z)-Tetracosapentaenoyl-CoA. (9Z,12Z,15Z,18Z)-Tetracosatetraenoyl-CoA + 2 Ferrocytochrome b5 + Oxygen + 2 H+ <=> (6Z,9Z,12Z,15Z,18Z)-Tetracosapentaenoyl-CoA + 2 Ferricytochrome b5 + 2 H2O (R11111, EC 1.14.19.3). Catalysed by acyl-CoA 6-desaturase (Delta-6 desaturase): FADS2.
  Icosenoyl-CoA => (8Z,11Z)-Icosadienoyl-CoA. Icosenoyl-CoA + 2 Ferrocytochrome b5 + Oxygen + 2 H+ <=> (8Z,11Z)-Icosadienoyl-CoA + 2 Ferricytochrome b5 + 2 H2O (R12168, EC 1.14.19.3). Catalysed by acyl-CoA 6-desaturase (Delta-6 desaturase): FADS2.
  (8Z,11Z)-Icosadienoyl-CoA => (5Z,8Z,11Z)-Icosatrienoyl-CoA. (8Z,11Z)-Icosadienoyl-CoA + 2 Ferrocytochrome b5 + Oxygen + 2 H+ <=> (5Z,8Z,11Z)-Icosatrienoyl-CoA + 2 Ferricytochrome b5 + 2 H2O (R12169, EC 1.14.19.44). Catalysed by acyl-CoA (8-3)-desaturase (Delta-5 desaturase): FADS1 (124505586).
  (11Z,14Z,17Z)-Icosatrienoyl-CoA => (8Z,11Z,14Z,17Z)-Icosatetraenoyl-CoA. (11Z,14Z,17Z)-Icosatrienoyl-CoA + 2 Ferrocytochrome b5 + Oxygen + 2 H+ <=> (8Z,11Z,14Z,17Z)-Icosatetraenoyl-CoA + 2 Ferricytochrome b5 + 2 H2O (R12170, EC 1.14.19.3). Catalysed by acyl-CoA 6-desaturase (Delta-6 desaturase): FADS2.
  (8Z,11Z,14Z,17Z)-Icosatetraenoyl-CoA => (5Z,8Z,11Z,14Z,17Z)-Icosapentaenoyl-CoA. (8Z,11Z,14Z,17Z)-Icosatetraenoyl-CoA + 2 Ferrocytochrome b5 + Oxygen + 2 H+ <=> (5Z,8Z,11Z,14Z,17Z)-Icosapentaenoyl-CoA + 2 Ferricytochrome b5 + 2 H2O (R11060, EC 1.14.19.44). Catalysed by acyl-CoA (8-3)-desaturase (Delta-5 desaturase): FADS1.
  (5Z,8Z,11Z,14Z,17Z)-Icosapentaenoyl-CoA => (5Z,8Z,11Z,14Z,17Z)-Icosapentaenoic acid. (5Z,8Z,11Z,14Z,17Z)-Icosapentaenoyl-CoA + H2O <=> CoA + (5Z,8Z,11Z,14Z,17Z)-Icosapentaenoic acid (R08179, EC 3.1.2.2). Catalysed by acyl-coenzyme A thioesterase 1/2/4: ACOT4, 124512052.
  (11Z,14Z)-Icosadienoyl-CoA => 8,11,14-Eicosatrienoyl-CoA. (11Z,14Z)-Icosadienoyl-CoA + 2 Ferrocytochrome b5 + Oxygen + 2 H+ <=> 8,11,14-Eicosatrienoyl-CoA + 2 Ferricytochrome b5 + 2 H2O (R12171, EC 1.14.19.3). Catalysed by acyl-CoA 6-desaturase (Delta-6 desaturase): FADS2.
  8,11,14-Eicosatrienoyl-CoA => Dihomo-gamma-linolenate. 8,11,14-Eicosatrienoyl-CoA + H2O <=> CoA + Dihomo-gamma-linolenate (R08182, EC 3.1.2.2). Catalysed by acyl-coenzyme A thioesterase 1/2/4: ACOT4, 124512052.
  8,11,14-Eicosatrienoyl-CoA => Arachidonyl-CoA. 8,11,14-Eicosatrienoyl-CoA + 2 Ferrocytochrome b5 + Oxygen + 2 H+ <=> Arachidonyl-CoA + 2 Ferricytochrome b5 + 2 H2O (R11059, EC 1.14.19.44). Catalysed by acyl-CoA (8-3)-desaturase (Delta-5 desaturase): FADS1.
  Arachidonyl-CoA => Arachidonate. Arachidonyl-CoA + H2O <=> CoA + Arachidonate (R08183, EC 3.1.2.2). Catalysed by acyl-coenzyme A thioesterase 1/2/4: ACOT4, 124512052.
  Palmitoyl-CoA => Sapienoyl-CoA. Palmitoyl-CoA + 2 Ferrocytochrome b5 + Oxygen + 2 H+ <=> Sapienoyl-CoA + 2 Ferricytochrome b5 + 2 H2O (R12172, EC 1.14.19.3). Catalysed by acyl-CoA 6-desaturase (Delta-6 desaturase): FADS2.
  Palmitoyl-CoA => Palmitoleoyl-CoA. Palmitoyl-CoA + 2 Ferrocytochrome b5 + Oxygen + 2 H+ <=> Palmitoleoyl-CoA + 2 Ferricytochrome b5 + 2 H2O (R12173, EC 1.14.19.1). Catalysed by stearoyl-CoA desaturase (Delta-9 desaturase): SCD5, SCD.

[Other genes on the map]
  ELOVL1 (124514670): elongation of very long chain fatty acids protein 1 isoform X1 [K10247; EC 2.3.1.199]
  ELOVL2 (124528008): elongation of very long chain fatty acids protein 2 [K10205; EC 2.3.1.199]
  ELOVL3 (124506785): elongation of very long chain fatty acids protein 3-like [K10248; EC 2.3.1.199]
  ELOVL4 (124529064): elongation of very long chain fatty acids protein 4 [K10249; EC 2.3.1.199]
  ELOVL5 (124529429): elongation of very long chain fatty acids protein 5 isoform X1 [K10244; EC 2.3.1.199]
  ELOVL7 (124517478): elongation of very long chain fatty acids protein 7 [K10250; EC 2.3.1.199]
  BAAT (124526231): bile acid-CoA:amino acid N-acyltransferase [K00659; EC 2.3.1.65, 3.1.2.27, 3.1.2.2]
  124526233: bile acid-CoA:amino acid N-acyltransferase [K00659; EC 2.3.1.65, 3.1.2.27, 3.1.2.2]

[Compounds on the reference map, across all species]
Palmitoyl-CoA; Arachidonate; Hexadecanoic acid; Stearoyl-CoA; Oleoyl-CoA; (9Z)-Octadecenoic acid; Oleoyl-[acyl-carrier protein]; Octadecanoic acid; Linoleate; Eicosanoyl-CoA; Linoleoyl-CoA; Arachidonyl-CoA; gamma-Linolenoyl-CoA; Dihomo-gamma-linolenate; 8,11,14-Eicosatrienoyl-CoA; Octadecanoyl-[acyl-carrier protein]; Hexadecanoyl-[acp]; Icosanoic acid; (6Z,9Z,12Z)-Octadecatrienoic acid; (9Z,12Z,15Z)-Octadecatrienoic acid; (5Z,8Z,11Z,14Z,17Z)-Icosapentaenoic acid; (4Z,7Z,10Z,13Z,16Z,19Z)-Docosahexaenoic acid; Docosanoic acid; Erucic acid; Tetracosanoic acid; (15Z)-Tetracosenoic acid; Linoleoyl-[acyl-carrier protein]; alpha-Linolenoyl-ACP; (9Z,12Z,15Z)-Octadecatrienoyl-CoA; (6Z,9Z,12Z,15Z)-Octadecatetraenoyl-CoA; (8Z,11Z,14Z,17Z)-Icosatetraenoyl-CoA; (5Z,8Z,11Z,14Z,17Z)-Icosapentaenoyl-CoA; (7Z,10Z,13Z,16Z,19Z)-Docosapentaenoyl-CoA; (9Z,12Z,15Z,18Z,21Z)-Tetracosapentaenoyl-CoA; (6Z,9Z,12Z,15Z,18Z,21Z)-Tetracosahexaenoyl-CoA; (4Z,7Z,10Z,13Z,16Z,19Z)-Docosahexaenoyl-CoA; (7Z,10Z,13Z,16Z)-Docosatetraenoyl-CoA; (9Z,12Z,15Z,18Z)-Tetracosatetraenoyl-CoA; (6Z,9Z,12Z,15Z,18Z)-Tetracosapentaenoyl-CoA; (4Z,7Z,10Z,13Z,16Z)-Docosapentaenoyl-CoA; (11Z,14Z,17Z)-Icosatrienoyl-CoA; (11Z,14Z)-Icosadienoyl-CoA; (7Z,10Z,13Z,16Z,19Z)-Docosapentaenoic acid; Icosatrienoic acid; Icosadienoic acid; Icosenoic acid; Adrenic acid; Docosanoyl-CoA; Tetracosanoyl-CoA; Icosenoyl-CoA; Docosenoyl-CoA; Tetracosenoyl-CoA; (13Z,16Z)-Docosadienoic acid; (13Z,16Z)-Docosadienoyl-CoA; Ximenoyl-CoA; Palmitoleoyl-CoA; Cerotoyl-CoA; Montanoyl-CoA; (6Z,9Z)-Octadecadienoyl-CoA; (8Z,11Z)-Icosadienoyl-CoA; (5Z,8Z,11Z)-Icosatrienoyl-CoA; (7Z,10Z,13Z)-Docosatrienoyl-CoA; Sapienoyl-CoA; cis-Vaccenoyl-CoA; Paullinoyl-CoA; (11Z,14Z,17Z,20Z,23Z)-Hexacosapentaenoyl-CoA; (13Z,16Z,19Z,22Z,25Z)-Octacosapentaenoyl-CoA; (8Z,11Z,14Z,17Z,20Z,23Z)-Hexacosahexaenoyl-CoA; (10Z,13Z,16Z,19Z,22Z,25Z)-Octacosahexaenoyl-CoA; (11Z,14Z,17Z,20Z)-Hexacosatetraenoyl-CoA; (13Z,16Z,19Z,22Z)-Octacosatetraenoyl-CoA; (8Z,11Z,14Z,17Z,20Z)-Hexacosapentaenoyl-CoA; (10Z,13Z,16Z,19Z,22Z)-Octacosapentaenoyl-CoA; (6Z,9Z)-Hexadecadienoyl-CoA

[Modules complete in this genome]
  Fatty acid elongation in endoplasmic reticulum (M00415)
  beta-Oxidation, peroxisome, VLCFA (M00861)
